L-arginine biosynthesis in Nocardia flavorosea

Class: Amino-acid biosynthesis. Proteins placed by automatic annotation (unreviewed entries).

Sub-pathway: N(2)-acetyl-L-ornithine from L-glutamate
Step 1 of 4: amino-acid N-acetyltransferase (EC 2.3.1.1); glutamate N-acetyltransferase (EC 2.3.1.35). Genes: argJ (HGA15_33485, A0A846YPB4)
  L-glutamate + acetyl-CoA = N-acetyl-L-glutamate + CoA + H(+) [RHEA:24292]
  N(2)-acetyl-L-ornithine + L-glutamate = N-acetyl-L-glutamate + L-ornithine [RHEA:15349]
Step 2 of 4: acetylglutamate kinase (EC 2.7.2.8). Genes: argB (HGA15_33480, A0A846YU25)
  N-acetyl-L-glutamate + ATP = N-acetyl-L-glutamyl 5-phosphate + ADP [RHEA:14629]
Step 3 of 4: N-acetyl-gamma-glutamyl-phosphate reductase (EC 1.2.1.38). Genes: argC (HGA15_33490, A0A846YMP7)
  N-acetyl-L-glutamate 5-semialdehyde + phosphate + NADP(+) = N-acetyl-L-glutamyl 5-phosphate + NADPH + H(+) [RHEA:21588]
Step 4 of 4: acetylornithine transaminase (EC 2.6.1.11). Genes: argD (HGA15_33475, A0A846YQC8)
  N(2)-acetyl-L-ornithine + 2-oxoglutarate = N-acetyl-L-glutamate 5-semialdehyde + L-glutamate [RHEA:18049]

Sub-pathway: carbamoyl phosphate from bicarbonate
Step 1 of 1: carbamoyl-phosphate synthase (glutamine-hydrolyzing) (EC 6.3.5.5). Genes: carA (HGA15_24605, A0A846YJI2)
  hydrogencarbonate + L-glutamine + 2 ATP + H2O = carbamoyl phosphate + L-glutamate + 2 ADP + phosphate + 2 H(+) [RHEA:18633]
  L-glutamine + H2O = L-glutamate + NH4(+) [RHEA:15889]
Step 1 of 1: carbamoyl-phosphate synthase (glutamine-hydrolyzing) (EC 6.3.5.5); carbamoyl-phosphate synthase (ammonia) (EC 6.3.4.16). Genes: carB (HGA15_24600, A0A846YI25)
  hydrogencarbonate + L-glutamine + 2 ATP + H2O = carbamoyl phosphate + L-glutamate + 2 ADP + phosphate + 2 H(+) [RHEA:18633]
  hydrogencarbonate + NH4(+) + 2 ATP = carbamoyl phosphate + 2 ADP + phosphate + 2 H(+) [RHEA:18029]

Sub-pathway: L-arginine from L-ornithine and carbamoyl phosphate
Step 2 of 3: argininosuccinate synthase (EC 6.3.4.5). Genes: argG (HGA15_33455, A0A846YVD1)
  L-citrulline + L-aspartate + ATP = 2-(N(omega)-L-arginino)succinate + AMP + diphosphate + H(+) [RHEA:10932]
Step 3 of 3: argininosuccinate lyase (EC 4.3.2.1). Genes: argH (HGA15_33450, A0A846YTW7)
  2-(N(omega)-L-arginino)succinate = fumarate + L-arginine [RHEA:24020]

Not placed at a step:
Other members. Genes: argR (HGA15_33465, A0A846YTH4)
